Organism: Mycolicibacterium psychrotolerans. Proteins placed by automatic annotation (unreviewed entries).

Sub-pathway: 5-phospho-alpha-D-ribose 1-diphosphate from D-ribose 5-phosphate (route I)
Step 1 of 1: ribose-phosphate diphosphokinase (EC 2.7.6.1). Genes: prs (MPSYJ_20630, A0A7I7M9Y3)
  D-ribose 5-phosphate + ATP = 5-phospho-alpha-D-ribose 1-diphosphate + AMP + H(+) [RHEA:15609]

Pathway: 5-phospho-alpha-D-ribose 1-diphosphate biosynthesis (metabolic intermediate biosynthesis) in Mycolicibacterium psychrotolerans.
